Organism: Tripterygium wilfordii
Source: MapMan bin assignment (PLAZA 5.0)

Regulation (24):
TWI14G0177, TWI15G0474, TWI15G0884, TWI18G1031, TWI32G0455, TWI34G0281, TWI38G0644, TWI38G1309, TWI38G1383, TWI39G0997, TWI53G0630, TWI53G0815, TWI53G1959, TWI53G2092, TWI59G0726, TWI60G0259, TWI60G0935, TWI73G1160, TWI74G0663, TWI75G0491, TWI75G1803, TWI77G0006, TWI79G0102, TWI79G0199

Chelation-based strategy (20):
TWI12G0867, TWI15G0676, TWI15G0969, TWI15G0970, TWI15G1010, TWI15G1076, TWI15G1162, TWI31G0356, TWI31G1061, TWI31G1111, TWI34G0556, TWI39G0364, TWI39G1285, TWI53G1250, TWI56G0956, TWI56G1441, TWI60G0217, TWI60G1047, TWI63G0706, TWI74G0471

Storage (6):
TWI09G0603 TWI31G0226 TWI73G0273 TWI74G0318 TWI74G1086 TWI79G0876

Long-distance transport (10):
TWI56G1260, TWI63G1122, TWI09G1083, TWI74G0689, TWI12G1143, TWI31G0114, TWI53G0484, TWI79G1751, TWI32G0658, TWI73G0031

MapMan bin: Nutrient uptake > metal homeostasis > iron
Identifier: 25.4.2
Parent bin: Nutrient uptake > metal homeostasis
Child terms with annotated genes: Nutrient uptake > metal homeostasis > iron > regulation (24); Nutrient uptake > metal homeostasis > iron > chelation-based strategy uptake (20); Nutrient uptake > metal homeostasis > iron > iron storage (6); Nutrient uptake > metal homeostasis > iron > long-distance iron transport (10)
